Chromatin organisation > histone chaperone activities > HIRA histone chaperone complex > component CABIN1
Olea europaea, MapMan bin assignment (PLAZA 5.0)

Identifier: 12.2.3.3
Parent bin: Chromatin organisation > histone chaperone activities > HIRA histone chaperone complex

Genes assigned to this bin (1):
- Oeu038827.1
